Pathway: Naphthalene degradation - Cytobacillus kochii
KEGG pathway bko00626
Organism: Cytobacillus kochii (Prokaryotes > Bacteria > Bacilli > Cytobacillus)
Genes are placed on KEGG's reference pathway by orthology. The organism may not use every step.
Class: Metabolism > Xenobiotics biodegradation and metabolism

Reactions
1-Hydroxymethylnaphthalene => 1-Naphthaldehyde. 1-Hydroxymethylnaphthalene + NAD+ <=> 1-Naphthaldehyde + NADH + H+ (R06917, EC 1.1.1.1). Catalysed by S-(hydroxymethyl)glutathione dehydrogenase / alcohol dehydrogenase: CKF48_06940; alcohol dehydrogenase, propanol-preferring: CKF48_05625, CKF48_21630.
(2-Naphthyl)methanol => 2-Naphthaldehyde. (2-Naphthyl)methanol + NAD+ <=> 2-Naphthaldehyde + NADH + H+ (R06927, EC 1.1.1.1). Catalysed by S-(hydroxymethyl)glutathione dehydrogenase / alcohol dehydrogenase: CKF48_06940; alcohol dehydrogenase, propanol-preferring: CKF48_05625, CKF48_21630.
